# Amino acid metabolism > biosynthesis > shikimate family > tryptophan > anthranilate synthase heterodimer > subunit beta

Organism: Phyllostachys edulis
Source: MapMan bin assignment (PLAZA 5.0)

Genes assigned to this bin (3):
- PH02Gene03976
- PH02Gene16376
- PH02Gene48664

Identifier: 4.1.5.3.1.2
Parent bin: Amino acid metabolism > biosynthesis > shikimate family > tryptophan > anthranilate synthase heterodimer
